Organism: Pseudarcicella hirudinis. Proteins placed by automatic annotation (unreviewed entries).

Sub-pathway: malonyl-CoA from acetyl-CoA
Step 1 of 1: biotin carboxylase (EC 6.3.4.14). Genes: SAMN04515674_107163 (A0A1I5UG21)
  N(6)-biotinyl-L-lysyl-[protein] + hydrogencarbonate + ATP = N(6)-carboxybiotinyl-L-lysyl-[protein] + ADP + phosphate + H(+) [RHEA:13501]
Step 1 of 1: acetyl-CoA carboxytransferase (EC 2.1.3.15). Genes: accA (SAMN04515674_101296, A0A1I5MGK6), accD (SAMN04515674_107197, A0A1I5UHW9)
  N(6)-carboxybiotinyl-L-lysyl-[protein] + acetyl-CoA = N(6)-biotinyl-L-lysyl-[protein] + malonyl-CoA [RHEA:54728]

Not placed at a step:
Other members. Genes: SAMN04515674_105237 (A0A1I5SWJ0)

Pathway: malonyl-CoA biosynthesis (lipid metabolism) in Pseudarcicella hirudinis.
